Pvulpinum (Penicillium-GEMs): biotin biosynthesis II
Organism: Penicillium vulpinum
3 reactions and 2 genes.
The model file names no subsystems; reactions are grouped by the subsystem or pathway that their identifiers have in BiGG, VMH, KEGG or MetaCyc, so a group may be only a fragment of its pathway.

- ATP + pimelate boundary + CoA -> AMP + pimeloyl-CoA + diphosphate in the CCO-CYTOSOL. no name ENZRXN-16961, no gene assigned.
- L-alanine + pimeloyl-CoA + H+ -> CO2 + CoA + 8-amino-7-oxononanoate in the CCO-CYTOSOL. no name 7KAPSYN-ENZRXN, encoded by PENSP8T00000004928.
- L-lysine + 8-amino-7-oxononanoate -> (S)-2-amino-6-oxohexanoate + 7,8-diaminopelargonate in the CCO-CYTOSOL. no name ENZRXN8J2-2535, encoded by PENSP8T00000005791.

Genes: PENSP8T00000005791, PENSP8T00000004928